Organism: Frigoriglobus tundricola PL17, genome GCF_013128195.2 (Planctomycetota); 6 of 12 orthologous groups of one pathway present.

- MenH, 2-succinyl-6-hydroxy-2,4-cyclohexadiene-1-carboxylate synthase (COG0596; EC 4.2.99.20): FTUN_RS00970 (WP_171469067.1, 234 aa), FTUN_RS04275 (WP_171469640.1, 281 aa), FTUN_RS06295 (WP_171469999.1, 280 aa), FTUN_RS06815 (WP_171470097.1, 326 aa), FTUN_RS07705 (WP_171470244.1, 299 aa), FTUN_RS10850 (WP_171470808.1, 329 aa), FTUN_RS22555 (WP_171472824.1, 264 aa), FTUN_RS30240 (WP_171474159.1, 277 aa), FTUN_RS31975 (WP_171474465.1, 311 aa), FTUN_RS34290 (WP_227254591.1, 282 aa)
  5-enolpyruvoyl-6-hydroxy-2-succinyl-cyclohex-3-ene-1-carboxylate = (1R,6R)-6-hydroxy-2-succinyl-cyclohexa-2,4-diene-1-carboxylate + pyruvate
- MenE/FadK, O-succinylbenzoic acid-CoA ligase (COG0318; EC 6.2.1.26): FTUN_RS06805 (WP_227254788.1, 608 aa), FTUN_RS12085 (WP_171471013.1, 601 aa), FTUN_RS12095 (WP_171471015.1, 465 aa), FTUN_RS13715 (WP_171471290.1, 581 aa), FTUN_RS15970 (WP_171471683.1, 877 aa), FTUN_RS17980 (WP_171472045.1, 840 aa)
  2-succinylbenzoate + ATP + CoA = 2-succinylbenzoyl-CoA + AMP + diphosphate
- FadM, 1,4-dihydroxy-2-naphthoyl-CoA hydrolase (COG0824; EC 3.1.2.28): FTUN_RS01540 (WP_171469163.1, 145 aa), FTUN_RS01745 (WP_171469203.1, 128 aa), FTUN_RS01880 (WP_171469227.1, 139 aa), FTUN_RS22120 (WP_315854418.1, 170 aa)
  1,4-dihydroxy-2-naphthoyl-CoA + H2O = 1,4-dihydroxy-2-naphthoate + CoA + H(+)
- MqnA, Chorismate dehydratase (COG1427; EC 4.2.1.151): FTUN_RS25525 (WP_171473356.1, 263 aa)
  chorismate = 3-[(1-carboxyvinyl)-oxy]benzoate + H2O
- MtnN, Futalosine hydrolase (COG0775; EC 3.2.2.26): FTUN_RS28105 (WP_227254491.1, 371 aa), FTUN_RS29795 (WP_171474083.1, 207 aa)
  futalosine + H2O = dehypoxanthine futalosine + hypoxanthine
- MqnD, 1,4-dihydroxy-6-naphtoate synthase (COG2107; EC 4.1.-.-): FTUN_RS04315 (WP_171469648.1, 288 aa), FTUN_RS28535 (WP_171473862.1, 284 aa), FTUN_RS40000 (WP_171475865.1, 288 aa)
Not found in this genome: MenF (COG1169), MenD (COG1165), MenC (COG1441), MenB (COG0447), MenA (COG1575), Add (COG1816)

Pathway or system: Menaquinone biosynthesis.
